Organism: Janibacter melonis. Proteins placed by automatic annotation (unreviewed entries).

Member: apolipoprotein N-acyltransferase (EC 2.3.1.269). Genes: lnt (AWH69_11865, A0A176QBE9)
  N-terminal S-1,2-diacyl-sn-glyceryl-L-cysteinyl-[lipoprotein] + a glycerophospholipid = N-acyl-S-1,2-diacyl-sn-glyceryl-L-cysteinyl-[lipoprotein] + a 2-acyl-sn-glycero-3-phospholipid + H(+) [RHEA:48228]

Pathway: lipoprotein biosynthesis (N-acyl transfer) (protein modification) in Janibacter melonis.
